# Protein modification > lipidation > glycophosphatidylinositol (GPI) anchor addition

Organism: Glycine max
Source: MapMan bin assignment (MapMan store resource 533)

Protein modification > lipidation > glycophosphatidylinositol (GPI) anchor addition > GPI pre-assembly (24):
glyma.17g043100 glyma.17g068600 glyma.20g020000 LOC100527050 LOC100527266 LOC100527590 LOC100527883 LOC100775466 LOC100784506 LOC100786062 LOC100787801 LOC100792914 LOC100793897 LOC100793957 LOC100795421 LOC100796055 LOC100796558 LOC100796578 LOC100797416 LOC100800363 LOC100802133 LOC100802825 LOC100804913 LOC100805383

Protein modification > lipidation > glycophosphatidylinositol (GPI) anchor addition > GPI transamidase complex (16):
- glyma.13g059900
- glyma.13g182400
- glyma.13g196100
- glyma.13g258900
- glyma.13g368100
- LOC100775816 (glycosylphosphatidylinositol anchor attachment 1 protein)
- LOC100777192 (phosphatidylinositol glycan anchor biosynthesis class U protein)
- LOC100791836 (glycosylphosphatidylinositol anchor attachment 1 protein)
- LOC100794102 (phosphatidylinositol glycan anchor biosynthesis class U protein)
- LOC100794356 (GPI transamidase component PIG-T)
- LOC100794836 (putative GPI-anchor transamidase)
- LOC100805764 (putative GPI-anchor transamidase)
- LOC100806144 (GPI-anchor transamidase)
- LOC100806440 (GPI transamidase component PIG-S)
- LOC100813959 (GPI transamidase component PIG-T)
- LOC100818480 (GPI transamidase component PIG-S)

Protein modification > lipidation > glycophosphatidylinositol (GPI) anchor addition > GPI remodeling (2):
LOC100776604, LOC100810133

Identifier: 18.3.4
Parent bin: Protein modification > lipidation
Child terms with annotated genes: Protein modification > lipidation > glycophosphatidylinositol (GPI) anchor addition > GPI pre-assembly (24); Protein modification > lipidation > glycophosphatidylinositol (GPI) anchor addition > GPI transamidase complex (16); Protein modification > lipidation > glycophosphatidylinositol (GPI) anchor addition > GPI remodeling (2)
